Aeromonas_bestiarum_S24_bc24_testmultiplegenomes (TheMEMOLab/SalmonMicrobialGenomeAtlas_SMGA): Pyrimidine synthesis
Organism: Aeromonas bestiarum
23 reactions and 11 genes.

reaction | equation | compartment | EC | gene rule | PMID
CBPS: Carbamoyl-Phosphate Synthase (Glutamine-Hydrolysing) | 2 ATP + L-glutamine + H2O + Bicarbonate => 2 ADP + Carbamoyl phosphate + L-glutamate + 2 H+ + phosphate | cytosol | 6.3.5.5 | Aeromonas_bestiarum_S24_bc24__testmultiplegenomes.RAST.CDS.2333 and Aeromonas_bestiarum_S24_bc24__testmultiplegenomes.RAST.CDS.2334 | -
ASPCT: aspartate carbamoyltransferase | L-aspartate + Carbamoyl phosphate => N-Carbamoyl-L-aspartate + H+ + phosphate | cytosol | 2.1.3.2 | Aeromonas_bestiarum_S24_bc24__testmultiplegenomes.RAST.CDS.861 or Aeromonas_bestiarum_S24_bc24__testmultiplegenomes.RAST.CDS.860 | -
DHORTS: Dihydroorotase | (S)-dihydroorotate + H2O <=> N-Carbamoyl-L-aspartate + H+ | cytosol | 3.5.2.3 | Aeromonas_bestiarum_S24_bc24__testmultiplegenomes.RAST.CDS.2465 | -
CTPS2: CTP Synthase (Glutamine) | ATP + L-glutamine + H2O + UTP => ADP + CTP + L-glutamate + 2 H+ + phosphate | cytosol | 6.3.4.2 | Aeromonas_bestiarum_S24_bc24__testmultiplegenomes.RAST.CDS.4366 | -
DHORD2: dihydoorotic acid dehydrogenase (quinone8) | (S)-dihydroorotate + Ubiquinone-8 => Orotate + Ubiquinol-8 | cytosol | - | Aeromonas_bestiarum_S24_bc24__testmultiplegenomes.RAST.CDS.2841 | -
OROTPT: Orotidine-5-phosphate pyrophosphate phosphoribosyltransferase | Orotate + 5-Phospho-alpha-D-ribose 1-diphosphate => Orotidine 5-phosphate + Diphosphate | cytosol | - | Aeromonas_bestiarum_S24_bc24__testmultiplegenomes.RAST.CDS.755 | -
OMPDC: Orotidine-5-Phosphate Decarboxylase | H+ + Orotidine 5-phosphate => CO2 + UMP | cytosol | 4.1.1.23 | Aeromonas_bestiarum_S24_bc24__testmultiplegenomes.RAST.CDS.3222 | -
DHORD5: dihydroorotic acid (menaquinone-8) | (S)-dihydroorotate + Menaquinone 8 => Menaquinol 8 + Orotate | cytosol | - | Aeromonas_bestiarum_S24_bc24__testmultiplegenomes.RAST.CDS.2841 | -
URIK1: Uridine Kinase (ATP:Uridine) | ATP + Uridine => ADP + H+ + UMP | cytosol | 2.7.1.213, 2.7.1.48 | Aeromonas_bestiarum_S24_bc24__testmultiplegenomes.RAST.CDS.2901 | -
URIK10: cytidine kinase (dCTP:Cytidine) | Cytidine + dCTP => CMP + dCDP + H+ | cytosol | - | Aeromonas_bestiarum_S24_bc24__testmultiplegenomes.RAST.CDS.2901 | -
URIK11: cytidine kinase (dUTP:Cytidine) | Cytidine + dUTP => CMP + dUDP + H+ | cytosol | - | Aeromonas_bestiarum_S24_bc24__testmultiplegenomes.RAST.CDS.2901 | -
URIK12: cytidine kinase (dATP:Cytidine) | Cytidine + dATP => CMP + dADP + H+ | cytosol | - | Aeromonas_bestiarum_S24_bc24__testmultiplegenomes.RAST.CDS.2901 | -
URIK13: cytidine kinase (dGTP:Cytidine) | Cytidine + dGTP => CMP + dGDP + H+ | cytosol | - | Aeromonas_bestiarum_S24_bc24__testmultiplegenomes.RAST.CDS.2901 | -
URIK14: cytidine kinase (dTTP:Cytidine) | Cytidine + dTTP => CMP + dTDP + H+ | cytosol | - | Aeromonas_bestiarum_S24_bc24__testmultiplegenomes.RAST.CDS.2901 | -
URIK2: uridine kinase (GTP:Uridine) | GTP + Uridine => GDP + H+ + UMP | cytosol | 2.7.1.48 | Aeromonas_bestiarum_S24_bc24__testmultiplegenomes.RAST.CDS.2901 | -
URIK3: uridine kinase (ITP:Uridine) | ITP(3-) + Uridine => H+ + IDP(3-) + UMP | cytosol | 2.7.1.48 | Aeromonas_bestiarum_S24_bc24__testmultiplegenomes.RAST.CDS.2901 | -
URIK4: uridine kinase (UTP:Uridine) | Uridine + UTP => H+ + UDP + UMP | cytosol | - | Aeromonas_bestiarum_S24_bc24__testmultiplegenomes.RAST.CDS.2901 | -
URIK5: uridine kinase (dCTP:Uridine) | dCTP + Uridine => dCDP + H+ + UMP | cytosol | - | Aeromonas_bestiarum_S24_bc24__testmultiplegenomes.RAST.CDS.2901 | -
URIK6: uridine kinase (dUTP:Uridine) | dUTP + Uridine => dUDP + H+ + UMP | cytosol | - | Aeromonas_bestiarum_S24_bc24__testmultiplegenomes.RAST.CDS.2901 | -
URIK7: uridine kinase (dATP:Uridine) | dATP + Uridine => dADP + H+ + UMP | cytosol | - | Aeromonas_bestiarum_S24_bc24__testmultiplegenomes.RAST.CDS.2901 | -
URIK8: uridine kinase (dGTP:Uridine) | dGTP + Uridine => dGDP + H+ + UMP | cytosol | - | Aeromonas_bestiarum_S24_bc24__testmultiplegenomes.RAST.CDS.2901 | -
URIK9: uridine kinase (dTTP:Uridine) | dTTP + Uridine => dTDP + H+ + UMP | cytosol | - | Aeromonas_bestiarum_S24_bc24__testmultiplegenomes.RAST.CDS.2901 | -
YUMPS: yUMP synthetase | alpha-D-Ribose 5-phosphate + uracil <=> H2O + Pseudouridine 5-phosphate | cytosol | - | Aeromonas_bestiarum_S24_bc24__testmultiplegenomes.RAST.CDS.1588 | -